Organism: Saccharopolyspora aridisoli. Proteins placed by automatic annotation (unreviewed entries).

Member: purine-nucleoside phosphorylase (EC 2.4.2.1). Genes: E1161_11875 (A0A4R4UM64)
  a purine 2'-deoxy-D-ribonucleoside + phosphate = a purine nucleobase + 2-deoxy-alpha-D-ribose 1-phosphate [RHEA:36431]

Pathway: purine nucleoside salvage (purine metabolism) in Saccharopolyspora aridisoli.
